Pathway: Nucleocytoplasmic transport - Misgurnus anguillicaudatus (oriental weatherfish)
KEGG pathway manu03013
Organism: Misgurnus anguillicaudatus (oriental weatherfish) (Eukaryotes > Animals > Fishes > Cypriniformes)
The steps and any description are KEGG's general ones. This genome's genes are matched to them by orthology.
Class: Genetic Information Processing > Translation

The exchange of molecules between the nucleus and cytoplasm is mediated through nuclear pore complexes (NPCs) embedded in the nuclear envelope. The NPC is composed of highly conserved, distinct structural modules: the inner pore ring, the cytoplasmic and nuclear rings as well as the cytoplasmic filaments and the nuclear basket. Nuclear transport receptors (e.g. importins and exportins) mediate translocation of cargos through the NPC. Cargo proteins harbouring a nuclear export signal (NES) bind to exportins and Ran-GTP to form an export complex in the nucleoplasm. Nuclear export of bulk mRNA is provided by the non-karyopherin transport proteins TAP-p15 in a Ran-GTP-independent manner. Several EJC factors are known to function in mRNA export.

## Genes
eef1a1a (129416110): elongation factor 1-alpha [K03231]
eef1a1l3 (129426469): elongation factor 1-alpha [K03231]
eef1a2 (129431228): elongation factor 1-alpha [K03231]
129454931: elongation factor 1-alpha [K03231]
129454933: elongation factor 1-alpha [K03231]
senp2 (129450642): sentrin-specific protease 2 (axin associating molecule) [K03345; EC 3.4.22.68]
nmd3 (129437556): 60S ribosomal export protein NMD3 [K07562]
ran (129422387): GTP-binding nuclear protein Ran [K07936]
tprb (129430137): nucleoprotein TPR [K09291]
tpra (129442371): nucleoprotein TPR [K09291]
ube2ib (129426442): ubiquitin-conjugating enzyme E2 I [K10577]
ube2ia (129431794): ubiquitin-conjugating enzyme E2 I [K10577]
129436753: small ubiquitin-related modifier 2 [K12160]
129436780: small ubiquitin-related modifier 2 [K12160]
sumo1 (129450389): small ubiquitin-related modifier 1 [K12160]
sumo3a (129450578): small ubiquitin-related modifier 3-like [K12160]
sumo3b (129452066): small ubiquitin-related modifier 3 [K12160]
ddx39b (129454541): ATP-dependent RNA helicase UAP56/SUB2 [K12812; EC 5.6.2.7]
acin1b (129440233): apoptotic chromatin condensation inducer in the nucleus [K12875]
acin1a (129441833): apoptotic chromatin condensation inducer in the nucleus [K12875]
rbm8a (129448804): RNA-binding protein 8A [K12876]
magoh (129414206): protein mago nashi [K12877]
thoc1 (129442769): THO complex subunit 1 [K12878]
thoc2 (129421751): THO complex subunit 2 [K12879]
thoc3 (129422526): THO complex subunit 3 [K12880]
alyref (129428063): THO complex subunit 4 [K12881]
ncbp1 (129421736): nuclear cap-binding protein subunit 1 [K12882]
ncbp2 (129454101): nuclear cap-binding protein subunit 2 [K12883]
eif4a3 (129427955): ATP-dependent RNA helicase [K13025; EC 5.6.2.7]
pnn (129417795): pinin [K13114]
snupn (129434530): snurportin-1 [K13151]
srrm1 (129417380): serine/arginine repetitive matrix protein 1 [K13171]
141362487: THO complex subunit 5 [K13174]
thoc6 (129436040): THO complex subunit 6 [K13175]
thoc7 (129427689): THO complex subunit 7 [K13176]
sec13 (129452785): protein SEC13 homolog [K14004]
nxf1a (129422788): nuclear RNA export factor [K14284]
nxf1b (129424359): nuclear RNA export factor [K14284]
nxt2 (129422242): NTF2-related export protein 1/2 [K14285]
xpot (129431863): exportin-T [K14288]
xpo5 (129416342): exportin-5 isoform X1 [K14289]
xpo1b (129417435): exportin-1 [K14290]
xpo1a (129444002): exportin-1 [K14290]
phax (129446087): phosphorylated adapter RNA export protein [K14291]
kpnb1 (129455123): importin subunit beta-1 [K14293]
pym1 (129414988): partner of Y14 and mago [K14294]
nup50 (129432491): nuclear pore complex protein Nup50 [K14295]
nup153 (129454673): nuclear pore complex protein Nup153 [K14296]
129454674: nuclear pore complex protein Nup153 [K14296]
nup98 (129424116): nuclear pore complex protein Nup98-Nup96 [K14297]
rae1 (129450287): mRNA export factor isoform X1 [K14298]
129447750: nucleoporin SEH1 [K14299]
seh1l (129455753): nucleoporin SEH1 [K14299]
nup133 (129443983): nuclear pore complex protein Nup133 [K14300]
nup107 (129431746): nuclear pore complex protein Nup107 [K14301]
nup37 (129432215): nucleoporin Nup37 [K14302]
nup160 (129433980): nuclear pore complex protein Nup160 [K14303]
129436752: nuclear pore complex protein Nup85 [K14304]
129436766: nuclear pore complex protein Nup85 [K14304]
nup43 (141350514): nuclear pore complex protein Nup43 [K14305]
nup62l (129422672): nuclear pore complex protein Nup62 [K14306]
nup58 (129426631): nucleoporin p58/p45 [K14307]
nup54 (129424372): nuclear pore complex protein Nup54 [K14308]
nup93 (129418830): nuclear pore complex protein Nup93 [K14309]
nup205 (129419167): nuclear pore complex protein Nup205 [K14310]
nup188 (129423040): nuclear pore complex protein Nup188 [K14311]
nup155 (129446385): nuclear pore complex protein Nup155 [K14312]
nup35 (129452307): nuclear pore complex protein Nup53 [K14313]
nup210 (129422046): nuclear pore complex protein Nup210 [K14314]
129447958: nuclear pore complex protein Nup210 [K14314]
ndc1 (129442211): nucleoporin NDC1 [K14315]
pom121 (129446771): nuclear pore complex protein Nup121 [K14316]
nup214 (129440767): nuclear pore complex protein Nup214 [K14317]
nup88 (129440938): nuclear pore complex protein Nup88 [K14318]
rangap1b (129420685): Ran GTPase-activating protein 1 [K14319]
rangap1a (129436823): Ran GTPase-activating protein 1 [K14319]
aaas (129452048): aladin [K14320]
nup42 (129455455): nucleoporin-like protein 2 [K14321]
casc3 (129436411): protein CASC3 [K14323]
sap18 (129451517): histone deacetylase complex subunit SAP18 [K14324]
129422050: RNA-binding protein with serine-rich domain 1 [K14325]
141351101: regulator of nonsense transcripts 1-like isoform X1 [K14326; EC 5.6.2.5, 5.6.2.3]
upf2 (129431713): regulator of nonsense transcripts 2 [K14327]
upf3b (129422739): regulator of nonsense transcripts 3 [K14328]
upf3a (129452169): regulator of nonsense transcripts 3 [K14328]
kpna5 (129448231): importin subunit alpha-6 [K15042]
kpna6 (129455252): importin subunit alpha-7 isoform X1 [K15042]
kpna2 (129436485): importin subunit alpha-1 [K15043]
kpna7 (129446971): importin subunit alpha-8 [K15043]
tnpo3 (129432271): transportin-3 [K15436]
cse1l (129427746): exportin-2 [K18423]
xpo7 (129447125): exportin-7 [K18460]
ddx19b (129427206): ATP-dependent RNA helicase DDX19/DBP5 [K18655; EC 5.6.2.7]
ddx19a (129430842): ATP-dependent RNA helicase DDX19A isoform X1 [K18655; EC 5.6.2.7]
ddx19a (129431278): ATP-dependent RNA helicase DDX19/DBP5 [K18655; EC 5.6.2.7]
gle1 (129413495): nucleoporin GLE1 [K18723]
tnpo2a (129436531): transportin-2 [K18727]
tnpo2b (129443974): transportin-2 [K18727]
tnpo1 (129440350): transportin-1 [K18752]
ipo8 (129432647): importin-8 [K18755]
129432648: importin-8 [K18755]
ipo4 (129425873): importin-4 [K20221]
ipo5 (129445086): importin-5 [K20222]
ipo7 (129451041): importin-7 [K20223]
ipo9 (129427702): importin-9 [K20224]
tmem33 (129422126): transmembrane protein 33 [K20724]
kpna4 (129437560): importin subunit alpha-4/3 [K23583]
kpna3 (129444188): importin subunit alpha-4/3 [K23583]
kpna1 (129426281): importin subunit alpha-5 isoform X1 [K23940]
141365226: protein ELYS-like [K25129]
ipo11 (129413577): importin-11 [K25201]
xpo4 (129451519): exportin-4 [K25203]
